Organism: Microbacterium schleiferi. Proteins placed by automatic annotation (unreviewed entries).

Sub-pathway: glycine from L-serine
Step 1 of 1: glycine hydroxymethyltransferase (EC 2.1.2.1). Genes: glyA (IT882_03270, A0A7S8RHI5)
  (6R)-5,10-methylene-5,6,7,8-tetrahydrofolate + glycine + H2O = (6S)-5,6,7,8-tetrahydrofolate + L-serine [RHEA:15481]

Pathway: glycine biosynthesis (amino-acid biosynthesis) in Microbacterium schleiferi.
